A KEGG organism pathway
Organism: Kosakonia oryzendophytica (Prokaryotes > Bacteria > Enterobacteria > Kosakonia)
Genes are placed on KEGG's reference pathway by orthology. The organism may not use every step.
Only part of this genome's gene assignments is listed here.

## Reaction sequence 1
(1) alpha-D-Glucose => alpha-D-Glucose 6-phosphate. ATP + alpha-D-Glucose <=> ADP + alpha-D-Glucose 6-phosphate (R01786, EC 2.7.1.2). Catalysed by glucokinase: glk (O9K67_07435).
(2) alpha-D-Glucose 6-phosphate <=> D-Fructose 6-phosphate (R13199, EC 5.3.1.9). Catalysed by glucose-6-phosphate isomerase: pgi (O9K67_23095).
(3) D-Fructose 6-phosphate => D-Fructose 1,6-bisphosphate. ATP + D-Fructose 6-phosphate <=> ADP + D-Fructose 1,6-bisphosphate (R00756, EC 2.7.1.11). Catalysed by 6-phosphofructokinase 1: pfkA (O9K67_24050); 6-phosphofructokinase 2: pfkB (O9K67_14465).
(4) D-Fructose 1,6-bisphosphate <=> Glycerone phosphate + D-Glyceraldehyde 3-phosphate (R01068, EC 4.1.2.13). Catalysed by fructose-bisphosphate aldolase, class II: fbaA (O9K67_04085), O9K67_22670; fructose-bisphosphate aldolase, class I: fbaB (O9K67_08430).
(5) Glycerone phosphate <=> D-Glyceraldehyde 3-phosphate. D-Glyceraldehyde 3-phosphate <=> Glycerone phosphate (R01015, EC 5.3.1.1). Catalysed by triosephosphate isomerase (TIM): tpiA (O9K67_24030).
(6) D-Glyceraldehyde 3-phosphate <=> 3-Phospho-D-glyceroyl phosphate. D-Glyceraldehyde 3-phosphate + Orthophosphate + NAD+ <=> 3-Phospho-D-glyceroyl phosphate + NADH + H+ (R01061, EC 1.2.1.12). Catalysed by glyceraldehyde 3-phosphate dehydrogenase (phosphorylating): gap (O9K67_10985), gap (O9K67_11940), gapA (O9K67_14635).
(7) 3-Phospho-D-glyceroyl phosphate <=> 3-Phospho-D-glycerate. ATP + 3-Phospho-D-glycerate <=> ADP + 3-Phospho-D-glyceroyl phosphate (R01512, EC 2.7.2.3). Catalysed by phosphoglycerate kinase: pgk (O9K67_04080).
(8) 3-Phospho-D-glycerate <=> 2-Phospho-D-glycerate. 2-Phospho-D-glycerate <=> 3-Phospho-D-glycerate (R01518, EC 5.4.2.11, 5.4.2.12). Catalysed by 2,3-bisphosphoglycerate-dependent phosphoglycerate mutase: gpmA (O9K67_17070); 2,3-bisphosphoglycerate-independent phosphoglycerate mutase: gpmM (O9K67_00685); 2,3-bisphosphoglycerate-dependent phosphoglycerate mutase: gpmB (O9K67_21060).
(9) 2-Phospho-D-glycerate <=> Phosphoenolpyruvate. 2-Phospho-D-glycerate <=> Phosphoenolpyruvate + H2O (R00658, EC 4.2.1.11). Catalysed by enolase 1/2/3: eno (O9K67_19960).
(10) Phosphoenolpyruvate => Pyruvate. ATP + Pyruvate <=> ADP + Phosphoenolpyruvate (R00200, EC 2.7.1.40). Catalysed by pyruvate kinase: pyk (O9K67_10365), pykF (O9K67_13955).

## Reaction sequence 2
(1) Oxaloacetate => Phosphoenolpyruvate. ATP + Oxaloacetate <=> ADP + Phosphoenolpyruvate + CO2 (R00341, EC 4.1.1.49). Catalysed by phosphoenolpyruvate carboxykinase (ATP): pckA (O9K67_01975).
(2) Phosphoenolpyruvate <=> 2-Phospho-D-glycerate. Reaction R00658 (eno), as in step 9 of reaction sequence 1.
(3) 2-Phospho-D-glycerate <=> 3-Phospho-D-glycerate. Reaction R01518 (gpmA, gpmM, gpmB), as in step 8 of reaction sequence 1.
(4) 3-Phospho-D-glycerate <=> 3-Phospho-D-glyceroyl phosphate. Reaction R01512 (pgk), as in step 7 of reaction sequence 1.
(5) 3-Phospho-D-glyceroyl phosphate <=> D-Glyceraldehyde 3-phosphate. Reaction R01061 (gap, gapA), as in step 6 of reaction sequence 1.
(6) D-Glyceraldehyde 3-phosphate <=> Glycerone phosphate. Reaction R01015 (tpiA), as in step 5 of reaction sequence 1.
(7) Glycerone phosphate + D-Glyceraldehyde 3-phosphate <=> D-Fructose 1,6-bisphosphate. Reaction R01068 (fbaA, O9K67_22670, fbaB), as in step 4 of reaction sequence 1.
(8) D-Fructose 1,6-bisphosphate => D-Fructose 6-phosphate. D-Fructose 1,6-bisphosphate + H2O <=> D-Fructose 6-phosphate + Orthophosphate (R00762, EC 3.1.3.11). Catalysed by fructose-1,6-bisphosphatase II: glpX (O9K67_24010); fructose-1,6-bisphosphatase I: fbp (O9K67_22050).

## Reaction sequence 3
(1) Pyruvate + Thiamin diphosphate => 2-(alpha-Hydroxyethyl)thiamine diphosphate. Pyruvate + Thiamin diphosphate <=> 2-(alpha-Hydroxyethyl)thiamine diphosphate + CO2 (R00014, EC 1.2.4.1). Catalysed by pyruvate dehydrogenase E1 component: aceE (O9K67_20550).
(2) 2-(alpha-Hydroxyethyl)thiamine diphosphate + Enzyme N6-(lipoyl)lysine <=> [Dihydrolipoyllysine-residue acetyltransferase] S-acetyldihydrolipoyllysine + Thiamin diphosphate (R03270, EC 1.2.4.1). Catalysed by pyruvate dehydrogenase E1 component: aceE.
(3) [Dihydrolipoyllysine-residue acetyltransferase] S-acetyldihydrolipoyllysine <=> Acetyl-CoA + Enzyme N6-(dihydrolipoyl)lysine. Acetyl-CoA + Enzyme N6-(dihydrolipoyl)lysine <=> CoA + [Dihydrolipoyllysine-residue acetyltransferase] S-acetyldihydrolipoyllysine (R02569, EC 2.3.1.12). Catalysed by pyruvate dehydrogenase E2 component (dihydrolipoyllysine-residue acetyltransferase): aceF (O9K67_20545).
Alternative to steps 1-3: Pyruvate => Acetyl-CoA. Pyruvate + CoA + NAD+ <=> Acetyl-CoA + CO2 + NADH + H+ (R00209, EC 1.2.1.104). Catalysed by pyruvate dehydrogenase E1 component: aceE; dihydrolipoyl dehydrogenase: lpdA (O9K67_20540); pyruvate dehydrogenase E2 component (dihydrolipoyllysine-residue acetyltransferase): aceF. Alternatively: 2 Reduced ferredoxin + Acetyl-CoA + CO2 + 2 H+ <=> 2 Oxidized ferredoxin + Pyruvate + CoA (R01196, EC 1.2.7.1). Catalysed by pyruvate-ferredoxin/flavodoxin oxidoreductase: nifJ (O9K67_11850), nifJ (O9K67_12960). Alternatively: Pyruvate + CoA + Oxidized flavodoxin <=> Acetyl-CoA + CO2 + Reduced flavodoxin (R10866, EC 1.2.8.1). Catalysed by pyruvate-ferredoxin/flavodoxin oxidoreductase: nifJ.
(4) Enzyme N6-(dihydrolipoyl)lysine <=> Enzyme N6-(lipoyl)lysine. Enzyme N6-(dihydrolipoyl)lysine + NAD+ <=> Enzyme N6-(lipoyl)lysine + NADH + H+ (R07618, EC 1.8.1.4). Catalysed by dihydrolipoyl dehydrogenase: lpdA.

## Further reactions
alpha-D-Glucose <=> beta-D-Glucose (R01602, EC 5.1.3.3). Catalysed by aldose 1-epimerase: galM (O9K67_17065).
beta-D-Glucose => beta-D-Glucose 6-phosphate. ATP + beta-D-Glucose <=> ADP + beta-D-Glucose 6-phosphate (R01600, EC 2.7.1.2). Catalysed by glucokinase: glk.
alpha-D-Glucose 6-phosphate <=> beta-D-Glucose 6-phosphate (R02739, EC 5.1.3.15, 5.3.1.9). Catalysed by glucose-6-phosphate 1-epimerase: O9K67_14640; glucose-6-phosphate isomerase: pgi.
alpha-D-Glucose 6-phosphate <=> beta-D-Fructose 6-phosphate (R02740, EC 5.3.1.9). Catalysed by glucose-6-phosphate isomerase: pgi.
Pyruvate <=> Phosphoenolpyruvate. ATP + Pyruvate + H2O <=> AMP + Phosphoenolpyruvate + Orthophosphate (R00199, EC 2.7.9.2). Catalysed by pyruvate, water dikinase: ppsA (O9K67_14355).
Acetate => Acetyl-CoA. ATP + Acetate + CoA <=> AMP + Diphosphate + Acetyl-CoA (R00235, EC 6.2.1.1). Catalysed by acetyl-CoA synthetase: acs (O9K67_22720).
Acetaldehyde <=> Acetate. Acetaldehyde + NADP+ + H2O <=> Acetate + NADPH + H+ (R00711, EC 1.2.1.-). Catalysed by aldehyde dehydrogenase: O9K67_00770, O9K67_10965.
Ethanol <=> Acetaldehyde. Ethanol + NADP+ <=> Acetaldehyde + NADPH + H+ (R00746, EC 1.1.1.2). Catalysed by alcohol/geraniol dehydrogenase (NADP+): O9K67_21815.
Ethanol <=> Acetaldehyde. Ethanol + NAD+ <=> Acetaldehyde + NADH + H+ (R00754, EC 1.1.1.1). Catalysed by S-(hydroxymethyl)glutathione dehydrogenase / alcohol dehydrogenase: O9K67_12000; acetaldehyde dehydrogenase / alcohol dehydrogenase: adhE (O9K67_11465); alcohol dehydrogenase, propanol-preferring: adhP (O9K67_10970).
D-Glucose 1-phosphate => alpha-D-Glucose. D-Glucose 1-phosphate + H2O <=> alpha-D-Glucose + Orthophosphate (R00947, EC 3.1.3.10). Catalysed by glucose-1-phosphatase: agp (O9K67_15500); glucose-1-phosphatase: yihX (O9K67_24250).
D-Glucose 1-phosphate <=> alpha-D-Glucose 6-phosphate (R00959, EC 5.4.2.2). Catalysed by phosphoglucomutase: pgm (O9K67_17300).
D-Glucose => alpha-D-Glucose 6-phosphate. Protein N(pi)-phospho-L-histidine + D-Glucose <=> Protein histidine + alpha-D-Glucose 6-phosphate (R02738, EC 2.7.1.199). Catalysed by sugar PTS system EIIA component: crr (O9K67_07040); glucose PTS system EIICB or EIICBA component: ptsG (O9K67_15040); glucose PTS system EIICBA or EIICB component: O9K67_18725.
Salicin => Salicin 6-phosphate. Protein N(pi)-phospho-L-histidine + Salicin <=> Protein histidine + Salicin 6-phosphate (R04394, EC 2.7.1.-). Catalysed by beta-glucoside (arbutin/salicin/cellobiose) PTS system EIICB component: ascF (O9K67_05245); sugar PTS system EIIA component: crr.
Salicin 6-phosphate => beta-D-Glucose 6-phosphate. Salicin 6-phosphate + H2O <=> Salicyl alcohol + beta-D-Glucose 6-phosphate (R05134, EC 3.2.1.86). Catalysed by 6-phospho-beta-glucosidase: O9K67_05005; 6-phospho-beta-glucosidase: O9K67_00180, O9K67_04175, O9K67_04555, O9K67_05240, ascB (O9K67_08295), ascB (O9K67_16840).
Arbutin => Arbutin 6-phosphate. Protein N(pi)-phospho-L-histidine + Arbutin <=> Protein histidine + Arbutin 6-phosphate (R05132, EC 2.7.1.-). Catalysed by beta-glucoside (arbutin/salicin/cellobiose) PTS system EIICB component: ascF; sugar PTS system EIIA component: crr.
Arbutin 6-phosphate => beta-D-Glucose 6-phosphate. Arbutin 6-phosphate + H2O <=> Hydroquinone + beta-D-Glucose 6-phosphate (R05133, EC 3.2.1.86). Catalysed by 6-phospho-beta-glucosidase: O9K67_05005; 6-phospho-beta-glucosidase: O9K67_00180, O9K67_04175, O9K67_04555, O9K67_05240, ascB.

This pathway is Glycolysis / Gluconeogenesis - Kosakonia oryzendophytica.
KEGG pathway koo00010
Class: Metabolism > Carbohydrate metabolism

## Modules complete in this genome
Glycolysis, core module involving three-carbon compounds (M00002)
Gluconeogenesis, oxaloacetate => fructose-6P (M00003)
Glycolysis (Embden-Meyerhof pathway), glucose => pyruvate (M00001)
Pyruvate oxidation, pyruvate => acetyl-CoA (M00307)
